Glycolysis in Flavobacterium pallidum

Class: Carbohydrate degradation. Proteins placed by automatic annotation (unreviewed entries).

Sub-pathway: D-glyceraldehyde 3-phosphate and glycerone phosphate from D-glucose
Step 2 of 4: glucose-6-phosphate isomerase (EC 5.3.1.9). Genes: pgi (HYN49_03140, A0A2S1SF14)
  alpha-D-glucose 6-phosphate = beta-D-fructose 6-phosphate [RHEA:11816]
Step 3 of 4: 6-phosphofructokinase (EC 2.7.1.11). Genes: pfkA (HYN49_11190, A0A2S1SJ29)
  beta-D-fructose 6-phosphate + ATP = beta-D-fructose 1,6-bisphosphate + ADP + H(+) [RHEA:16109]
Step 4 of 4: fructose-bisphosphate aldolase (EC 4.1.2.13). Genes: HYN49_06060 (A0A2S1SGI6)
  beta-D-fructose 1,6-bisphosphate = D-glyceraldehyde 3-phosphate + dihydroxyacetone phosphate [RHEA:14729]

Sub-pathway: D-glyceraldehyde 3-phosphate from glycerone phosphate
Step 1 of 1: triose-phosphate isomerase (EC 5.3.1.1). Genes: tpiA (HYN49_10230, A0A2S1SIK8)
  D-glyceraldehyde 3-phosphate = dihydroxyacetone phosphate [RHEA:18585]

Sub-pathway: pyruvate from D-glyceraldehyde 3-phosphate
Step 2 of 5: phosphoglycerate kinase (EC 2.7.2.3). Genes: pgk (HYN49_04300, A0A2S1SFI9)
  (2R)-3-phosphoglycerate + ATP = (2R)-3-phospho-glyceroyl phosphate + ADP [RHEA:14801]
Step 3 of 5: phosphoglycerate mutase (2,3-diphosphoglycerate-dependent) (EC 5.4.2.11); phosphoglycerate mutase (2,3-diphosphoglycerate-independent) (EC 5.4.2.12). Genes: gpmI (HYN49_01550, A0A2S1SE55)
  (2R)-2-phosphoglycerate = (2R)-3-phosphoglycerate [RHEA:15901]
Step 4 of 5: phosphopyruvate hydratase (EC 4.2.1.11). Genes: eno (HYN49_00480, A0A2S1SDL0)
  (2R)-2-phosphoglycerate = phosphoenolpyruvate + H2O [RHEA:10164]
Step 5 of 5: pyruvate kinase (EC 2.7.1.40). Genes: pyk (HYN49_03215, A0A2S1SF42)
  pyruvate + ATP = phosphoenolpyruvate + ADP + H(+) [RHEA:18157]
